# SYT9
Organism: Homo sapiens
Evidence: text mining, prediction, high-throughput screens or automatic expansion of pathway diagrams; not curated as such by hand
Identifier: Q86SS6
Protein name: Synaptotagmin-9

Text-mined or predicted regulation:
- Transcription factors without a cited paper, each regulates transcription of SYT9: CTCF [HOCOMOCO, PAZAR, DoRothEA confidence C]; EGR1, GATA2, HNF4A, TFAP2C [PAZAR, DoRothEA confidence D]